A KEGG organism pathway
Organism: Hungatella hathewayi (Prokaryotes > Bacteria > Clostridia > Hungatella)
Genes are placed on KEGG's reference pathway by orthology. The organism may not use every step.

Reactions
Benzoyl phosphate => Benzoate. Benzoyl phosphate + H2O <=> Benzoate + Orthophosphate (R01421, EC 3.6.1.7). Catalysed by acylphosphatase: NQ487_13890.
Benzonitrile => Benzoate. Benzonitrile + 2 H2O <=> Benzoate + Ammonia (R05591, EC 3.5.5.1). Catalysed by nitrilase: NQ487_28675.
Benzamide => Benzoate. Benzamide + H2O <=> Benzoate + Ammonia (R05590, EC 3.5.1.4). Catalysed by amidase: NQ487_13150.
Gallate => 1,2,3-Trihydroxybenzene. Gallate <=> 1,2,3-Trihydroxybenzene + CO2 (R03247, EC 4.1.1.59). Catalysed by gallate decarboxylase subunit C: NQ487_23405; gallate decarboxylase subunit B: NQ487_23415.

Name of this pathway: Aminobenzoate degradation - Hungatella hathewayi
KEGG pathway hhj00627
Class: Metabolism > Xenobiotics biodegradation and metabolism
